Fatty acid biosynthesis in Pseudomonas xionganensis

Class: Lipid metabolism. Proteins placed by automatic annotation (unreviewed entries).

Member: enoyl-[acyl-carrier-protein] reductase (NADH) (EC 1.3.1.9). Genes: GJV18_11625 (A0A6I4KV66)
  a 2,3-saturated acyl-[ACP] + NAD(+) = a (2E)-enoyl-[ACP] + NADH + H(+) [RHEA:10240]
Member: 3-hydroxyacyl-[acyl-carrier-protein] dehydratase (EC 4.2.1.59); trans-2-decenoyl-[acyl-carrier-protein] isomerase (EC 5.3.3.14). Genes: fabA (GJV18_10795, A0A6I4KUS7)
  a (3R)-hydroxyacyl-[ACP] = a (2E)-enoyl-[ACP] + H2O [RHEA:13097]
  (3R)-hydroxydecanoyl-[ACP] = (2E)-decenoyl-[ACP] + H2O [RHEA:41860]
  (2E)-decenoyl-[ACP] = (3Z)-decenoyl-[ACP] [RHEA:23568]
Member: 3-oxoacyl-[acyl-carrier-protein] reductase (EC 1.1.1.100). Genes: fabG (GJV18_17175, A0A6I4KZF4)
  a (3R)-hydroxyacyl-[ACP] + NADP(+) = a 3-oxoacyl-[ACP] + NADPH + H(+) [RHEA:17397]
Member: beta-ketoacyl-[acyl-carrier-protein] synthase I (EC 2.3.1.41). Genes: fabB (GJV18_10790, A0A6I4KZ57)
  a fatty acyl-[ACP] + malonyl-[ACP] + H(+) = a 3-oxoacyl-[ACP] + holo-[ACP] + CO2 [RHEA:22836]
  (3Z)-decenoyl-[ACP] + malonyl-[ACP] + H(+) = 3-oxo-(5Z)-dodecenoyl-[ACP] + holo-[ACP] + CO2 [RHEA:54940]
Member: beta-ketoacyl-[acyl-carrier-protein] synthase I (EC 2.3.1.41); beta-ketoacyl-[acyl-carrier-protein] synthase II (EC 2.3.1.179). Genes: fabF (GJV18_17185, A0A6I4L2W0)
  a fatty acyl-[ACP] + malonyl-[ACP] + H(+) = a 3-oxoacyl-[ACP] + holo-[ACP] + CO2 [RHEA:22836]
  (9Z)-hexadecenoyl-[ACP] + malonyl-[ACP] + H(+) = 3-oxo-(11Z)-octadecenoyl-[ACP] + holo-[ACP] + CO2 [RHEA:55040]
Other members. Genes: GJV18_04590 (A0A6I4KS79), GJV18_04605 (A0A6I4KSD4), acpP (GJV18_17180, A0A6I4KXA5), GJV18_15955 (A0A6I4L246)
